EMBL GEMs Pseudomonas guangdongensis CCTCC 2012022: Glycolysis / Gluconeogenesis
Organism: Pseudomonas guangdongensis CCTCC 2012022
13 reactions and 19 genes.
The model file names no subsystems; reactions are grouped by the subsystem or pathway that their identifiers have in BiGG, VMH, KEGG or MetaCyc, so a group may be only a fragment of its pathway.

1. Alcohol dehydrogenase (ethanol, NADP), EC 1.1.1.1, 1.1.1.184, 1.1.1.2
   Ethanol + NADP+ <-> Acetaldehyde + H+ + NADPH  (cytosol)
   Genes: WP_090211428.1

2. Enolase, EC 4.2.1.11
   D-Glycerate 2-phosphate <-> H2O + Phosphoenolpyruvate  (cytosol)
   Genes: WP_090215594.1

3. Pyruvate kinase, EC 2.7.1.40
   ADP + H+ + Phosphoenolpyruvate -> ATP + Pyruvate  (cytosol)
   Genes: WP_090213468.1 or WP_090213914.1

4. Pyruvate dehydrogenase, EC 2.3.1.12
   CoA + NAD+ + Pyruvate -> Acetyl-CoA + CO2 + NADH  (cytosol)
   Genes: WP_090213541.1 and WP_090213543.1 and WP_090214824.1

5. Phosphoenolpyruvate synthase, EC 2.7.9.2
   ATP + H2O + Pyruvate -> AMP + 2 H+ + Phosphoenolpyruvate + Phosphate  (cytosol)
   Genes: WP_090214496.1

6. Fructose-bisphosphate aldolase, EC 4.1.2.13
   D-Fructose 1,6-bisphosphate <-> Dihydroxyacetone phosphate + Glyceraldehyde 3-phosphate  (cytosol)
   Genes: WP_090211912.1

7. Triose-phosphate isomerase, EC 5.3.1.1
   Dihydroxyacetone phosphate <-> Glyceraldehyde 3-phosphate  (cytosol)
   Genes: WP_090213241.1

8. Glyceraldehyde-3-phosphate dehydrogenase, EC 1.2.1.59
   Glyceraldehyde 3-phosphate + NAD+ + Phosphate <-> 3-Phospho-D-glyceroyl phosphate + H+ + NADH  (cytosol)
   Genes: WP_090213426.1 or WP_090214158.1 or WP_090214354.1

9. Glyceraldehyde-3-phosphate dehydrogenase (NAD(P)+) (phosphorylating), EC 1.2.1.59
   3-Phospho-D-glyceroyl phosphate + H+ + NADPH -> Glyceraldehyde 3-phosphate + NADP+ + Phosphate  (cytosol)
   Genes: WP_090213426.1

10. Phosphoglycerate kinase, EC 2.7.2.3
   3-Phospho-D-glycerate + ATP <-> 3-Phospho-D-glyceroyl phosphate + ADP  (cytosol)
   Genes: WP_090211915.1

11. Fructose-bisphosphatase, EC 3.1.3.11
   D-Fructose 1,6-bisphosphate + H2O -> D-Fructose 6-phosphate + Phosphate  (cytosol)
   Genes: WP_090211829.1

12. Glucose-6-phosphate isomerase, EC 5.3.1.9
   D-Glucose 6-phosphate <-> D-Fructose 6-phosphate  (cytosol)
   Genes: WP_090213260.1

13. Phosphoglycerate mutase, EC 5.4.2.12
   D-Glycerate 2-phosphate <-> 3-Phospho-D-glycerate  (cytosol)
   Genes: WP_090211415.1 or WP_090212048.1 or WP_090214553.1